Organism: Populus alba x Populus glandulosa

Ligands in cell-cell communication lists:
1. Pag.B01G001811.3.v3.1: listed by PlantPhoneDB; from orthologs

Receptor: Pag.A01G002245.1.v3.1